A KEGG organism pathway
Organism: Allofrancisella inopinata (Prokaryotes > Bacteria > other Gammaproteobacteria > Allofrancisella)
The steps and any description are KEGG's general ones. This genome's genes are matched to them by orthology.

Reaction sequence 1 (genes listed for only part of it)
1. Chorismate <=> 4-Hydroxybenzoate. 4-Hydroxybenzoate + Pyruvate <=> Chorismate (R01302, EC 4.1.3.40). Catalysed by chorismate lyase: E4K63_02325.
2. 4-Hydroxybenzoate + all-trans-Polyprenyl diphosphate => 4-Hydroxy-3-polyprenylbenzoate. all-trans-Polyprenyl diphosphate + 4-Hydroxybenzoate <=> 4-Hydroxy-3-polyprenylbenzoate + Diphosphate (R05000, EC 2.5.1.39). Catalysed by 4-hydroxybenzoate polyprenyltransferase: E4K63_02320.
3. 4-Hydroxy-3-polyprenylbenzoate => 2-Polyprenylphenol. Reaction R04985. No gene is listed for this step.
4. 2-Polyprenylphenol => 2-Polyprenyl-6-hydroxyphenol. 2-Polyprenylphenol + NADPH + H+ + Oxygen <=> 2-Polyprenyl-6-hydroxyphenol + NADP+ + H2O (R08768, EC 1.14.13.240). Catalysed by 2-polyprenylphenol 6-hydroxylase: E4K63_03395.
5. 2-Polyprenyl-6-hydroxyphenol => 2-Polyprenyl-6-methoxyphenol. 2-Polyprenyl-6-hydroxyphenol + S-Adenosyl-L-methionine <=> 2-Polyprenyl-6-methoxyphenol + S-Adenosyl-L-homocysteine (R08769, EC 2.1.1.222). Catalysed by 2-polyprenyl-6-hydroxyphenyl methylase / 3-demethylubiquinone-9 3-methyltransferase: ubiG (E4K63_06020).
6. 2-Polyprenyl-6-methoxyphenol => 2-Methoxy-6-all-trans-polyprenyl-1,4-benzoquinol. 2-Polyprenyl-6-methoxyphenol + Oxygen <=> 2-Methoxy-6-all-trans-polyprenyl-1,4-benzoquinol + H2O (R12658, EC 1.14.13.-). Catalysed by 2-octaprenyl-6-methoxyphenol hydroxylase: E4K63_03390.
7. 2-Methoxy-6-all-trans-polyprenyl-1,4-benzoquinol => 5-Methoxy-2-methyl-3-(all-trans-polyprenyl)benzene-1,4-diol. S-Adenosyl-L-methionine + 2-Methoxy-6-all-trans-polyprenyl-1,4-benzoquinol <=> S-Adenosyl-L-homocysteine + 5-Methoxy-2-methyl-3-(all-trans-polyprenyl)benzene-1,4-diol (R09737, EC 2.1.1.201). Catalysed by demethylmenaquinone methyltransferase / 2-methoxy-6-polyprenyl-1,4-benzoquinol methylase: ubiE (E4K63_01675).
8. 5-Methoxy-2-methyl-3-(all-trans-polyprenyl)benzene-1,4-diol => 3-Demethylubiquinol. 5-Methoxy-2-methyl-3-(all-trans-polyprenyl)benzene-1,4-diol + Reduced acceptor + Oxygen <=> 3-Demethylubiquinol + Acceptor + H2O (R12067, EC 1.14.99.60). Catalysed by 3-demethoxyubiquinol 3-hydroxylase: coq7 (E4K63_03590).
9. 3-Demethylubiquinol => Ubiquinol. S-Adenosyl-L-methionine + 3-Demethylubiquinol <=> S-Adenosyl-L-homocysteine + Ubiquinol (R12657, EC 2.1.1.64). Catalysed by 2-polyprenyl-6-hydroxyphenyl methylase / 3-demethylubiquinone-9 3-methyltransferase: ubiG.

Further reactions
- Demethylmenaquinol => Menaquinol. Demethylmenaquinol + S-Adenosyl-L-methionine <=> Menaquinol + S-Adenosyl-L-homocysteine (R09736, EC 2.1.1.163). Catalysed by demethylmenaquinone methyltransferase / 2-methoxy-6-polyprenyl-1,4-benzoquinol methylase: ubiE.
- 6-Amino-6-deoxyfutalosine => Dehypoxanthine futalosine. 6-Amino-6-deoxyfutalosine + H2O <=> Dehypoxanthine futalosine + Adenine (R10668, EC 3.2.2.30). Catalysed by adenosylhomocysteine/aminodeoxyfutalosine nucleosidase: E4K63_03215.
- Phylloquinone => Phylloquinol. Phylloquinone + NADH + H+ <=> Phylloquinol + NAD+ (R03816, EC 1.6.5.2). Catalysed by NAD(P)H dehydrogenase (quinone): wrbA (E4K63_07325).
- Links 2-Polyprenyl-3-methyl-6-methoxy-1,4-benzoquinone and 2-Polyprenyl-3-methyl-5-hydroxy-6-methoxy-1,4-benzoquinone. 2-Polyprenyl-3-methyl-6-methoxy-1,4-benzoquinone + Reduced acceptor + Oxygen <=> 2-Polyprenyl-3-methyl-5-hydroxy-6-methoxy-1,4-benzoquinone + Acceptor + H2O (R08775, EC 1.14.13.-). Catalysed by 3-demethoxyubiquinol 3-hydroxylase: coq7.
- Menaquinone => Menaquinol. Menaquinone + H+ + NADH <=> Menaquinol + NAD+ (R02964, EC 1.6.5.2). Catalysed by NAD(P)H dehydrogenase (quinone): wrbA.
- 2-Polyprenyl-6-methoxyphenol + Oxygen <=> 2-Polyprenyl-6-methoxy-1,4-benzoquinone + H2O (R08773, EC 1.14.13.-). Catalysed by 2-octaprenyl-6-methoxyphenol hydroxylase: E4K63_03390.
- 2-Polyprenyl-6-methoxy-1,4-benzoquinone + S-Adenosyl-L-methionine <=> 2-Polyprenyl-3-methyl-6-methoxy-1,4-benzoquinone + S-Adenosyl-L-homocysteine (R08774). Catalysed by demethylmenaquinone methyltransferase / 2-methoxy-6-polyprenyl-1,4-benzoquinol methylase: ubiE.

This pathway is Ubiquinone and other terpenoid-quinone biosynthesis - Allofrancisella inopinata.
KEGG pathway aii00130
Class: Metabolism > Metabolism of cofactors and vitamins
